Organism: Winogradskyella arenosi. Proteins placed by automatic annotation (unreviewed entries).

Other members. Genes: DFQ08_10911 (A0A368ZAI4)

Pathway: Fe-Mo cofactor biosynthesis (cofactor biosynthesis) in Winogradskyella arenosi.
